One subsystem of Path2Models BMID000000140508, a genome-scale metabolic model of Methylobacterium extorquens (strain ATCC 14718 / DSM 1338 / AM1): 5 reactions and 4 genes.
The model assigns no subsystems; reactions are grouped by the KEGG pathway of their KEGG reaction, so a group may be only a fragment of its pathway. Arrows are two-way because the pipeline did not curate directions.

reaction | equation | compartment | EC | gene rule | PMID
salicylate,NADH:oxygen oxidoreductase (1-hydroxylating, decarboxylating) | 2 H(+) + NADH(2-) + salicylate + dioxygen ⇌ CO(2) + catechol + H2O + NAD(+) | intracellular | 1.14.13.1 | Mex_1p2195 or MetaCyc_GBY6_369_MONOMER or MetaCyc_GBY6_2075_MONOMER | -
1-hydroxy-2-naphthoate,NADH:oxygen oxidoreductase (2-hydroxylating, decarboxylating) | 2 H(+) + NADH(2-) + 1-hydroxy-2-naphthoate + dioxygen ⇌ CO(2) + H2O + NAD(+) + naphthalene-1,2-diol | intracellular | 1.14.13.1, 1.14.13.135 | Mex_1p2195 | -
R05657 | 1-phenanthrol + CH3-R ⇌ L-argininium(1+) + 1-methoxyphenanthrene | intracellular | 2.1.1.- | Mex_1p3674 | -
R09180 | CH3-R + 1-Hydroxy-6-methoxypyrene ⇌ 1,6-Dimethoxypyrene + L-argininium(1+) | intracellular | 2.1.1.- | Mex_1p3674 | -
R09177 | H(+) + S-adenosyl-L-homocysteine + 1-Methoxypyrene ⇌ S-adenosyl-L-methionine + 1-Hydroxypyrene | intracellular | 2.1.1.- | Mex_1p3674 | -

Genes: Mex_1p2195, MetaCyc_GBY6_369_MONOMER, MetaCyc_GBY6_2075_MONOMER, Mex_1p3674

Subsystem: Polycyclic aromatic hydrocarbon degradation